# Fructose and mannose metabolism - Neisseria animalis
KEGG pathway naq00051
Organism: Neisseria animalis (Prokaryotes > Bacteria > Betaproteobacteria > Neisseria)
Genes are placed on KEGG's reference pathway by orthology. The organism may not use every step.
Class: Metabolism > Carbohydrate metabolism

Reactions:
- D-Mannose 6-phosphate <=> D-Mannose 1-phosphate (R01818, EC 5.4.2.8). Catalysed by phosphomannomutase / phosphoglucomutase: D0T90_10280.
- D-Fructose => D-Fructose 6-phosphate. ATP + D-Fructose <=> ADP + D-Fructose 6-phosphate (R00760, EC 2.7.1.4). Catalysed by fructokinase: D0T90_07800.
- D-Fructose 1,6-bisphosphate => D-Fructose 6-phosphate. D-Fructose 1,6-bisphosphate + H2O <=> D-Fructose 6-phosphate + Orthophosphate (R00762, EC 3.1.3.11). Catalysed by fructose-1,6-bisphosphatase I: D0T90_07695.
- D-Fructose 1,6-bisphosphate <=> D-Glyceraldehyde 3-phosphate. D-Fructose 1,6-bisphosphate <=> Glycerone phosphate + D-Glyceraldehyde 3-phosphate (R01068, EC 4.1.2.13). Catalysed by fructose-bisphosphate aldolase, class II: D0T90_03350.
- D-Glyceraldehyde 3-phosphate <=> Glycerone phosphate (R01015, EC 5.3.1.1). Catalysed by triosephosphate isomerase (TIM): D0T90_06115.
- D-Fructose 1-phosphate <=> Glycerone phosphate + D-Glyceraldehyde (R02568, EC 4.1.2.13). Catalysed by fructose-bisphosphate aldolase, class II: D0T90_03350.
- D-Mannose => D-Mannose 6-phosphate. Protein N(pi)-phospho-L-histidine + D-Mannose <=> Protein histidine + D-Mannose 6-phosphate (R02630, EC 2.7.1.191). Catalysed by mannose PTS system EIIA component: D0T90_06210.
